Pyridoxine 5'-phosphate biosynthesis in Flavobacterium araucananum

Class: Cofactor biosynthesis. Proteins placed by automatic annotation (unreviewed entries).

Sub-pathway: pyridoxine 5'-phosphate from D-erythrose 4-phosphate
Step 3 of 5: phosphoserine transaminase (EC 2.6.1.52). Genes: serC (B0A64_18320, A0A227P0N8)
  4-(phosphooxy)-L-threonine + 2-oxoglutarate = (R)-3-hydroxy-2-oxo-4-phosphooxybutanoate + L-glutamate [RHEA:16573]
  O-phospho-L-serine + 2-oxoglutarate = 3-phosphooxypyruvate + L-glutamate [RHEA:14329]
Step 5 of 5: pyridoxine 5'-phosphate synthase (EC 2.6.99.2). Genes: pdxJ (B0A64_08430, A0A227PBT1)
  3-amino-2-oxopropyl phosphate + 1-deoxy-D-xylulose 5-phosphate = pyridoxine 5'-phosphate + phosphate + 2 H2O + H(+) [RHEA:15265]
